EMBL GEMs Legionella pneumophila subsp pneumophila str Philadelphia 1: Glycine, serine, alanine, and threonine metabolism
Organism: Legionella pneumophila subsp pneumophila str Philadelphia 1
4 reactions and 2 genes.
The model file names no subsystems; reactions are grouped by the subsystem or pathway that their identifiers have in BiGG, VMH, KEGG or MetaCyc, so a group may be only a fragment of its pathway.

- L-2-Amino-3-oxobutanoate + CoA -> Acetyl-CoA + Glycine in the cytosol. Glycine C acetyltransferase  irreversible (EC 2.3.1.37), encoded by YP_094737.2.
- L-Homoserine + NAD+ <-> L-Aspartate 4-semialdehyde + H+ + NADH in the cytosol. HSDx (EC 1.1.1.3), no gene assigned.
- L-Allo-threonine -> Acetaldehyde + Glycine in the cytosol. L-allo-Threonine Aldolase (EC 4.1.2.5), encoded by YP_094761.1.
- L-Threonine -> Acetaldehyde + Glycine in the cytosol. Threonine aldolase (EC 4.1.2.5), encoded by YP_094761.1.